Alpha-glycerophosphate cycle in Drosophila mauritiana

Class: Phospholipid metabolism. Proteins placed by automatic annotation (unreviewed entries).

Member: glycerol-3-phosphate dehydrogenase (NAD(+)) (EC 1.1.1.8). Genes: LOC117137220 (A0A6P8JP07), LOC117136826 (A0A6P8JSZ8), LOC117143168 (A0A6P8K3W8)
  sn-glycerol 3-phosphate + NAD(+) = dihydroxyacetone phosphate + NADH + H(+) [RHEA:11092]
